Organism: Chlamydomonas reinhardtii
Source: MapMan bin assignment (MapMan 3, JGI v5.5)

Genes assigned to this bin (1):
- CHLRE_09g401960v5 (uncharacterized protein)

MapMan bin: misc > sulfotransferase
Identifier: 26.25
Parent bin: "misc
